Organism: Streptosporangium minutum. Proteins placed by automatic annotation (unreviewed entries).

Sub-pathway: L-serine from 3-phospho-D-glycerate
Step 1 of 3: phosphoglycerate dehydrogenase (EC 1.1.1.95); 2-oxoglutarate reductase (EC 1.1.1.399). Genes: CA984_37600 (A0A243R1H9)
  (2R)-3-phosphoglycerate + NAD(+) = 3-phosphooxypyruvate + NADH + H(+) [RHEA:12641]
  (R)-2-hydroxyglutarate + NAD(+) = 2-oxoglutarate + NADH + H(+) [RHEA:49612]
Step 2 of 3: phosphoserine transaminase (EC 2.6.1.52). Genes: serC (CA984_18950, A0A243RKI4)
  O-phospho-L-serine + 2-oxoglutarate = 3-phosphooxypyruvate + L-glutamate [RHEA:14329]
  4-(phosphooxy)-L-threonine + 2-oxoglutarate = (R)-3-hydroxy-2-oxo-4-phosphooxybutanoate + L-glutamate [RHEA:16573]
Step 3 of 3: phosphoserine phosphatase (EC 3.1.3.3). Genes: CA984_13635 (A0A243RPC3)
  O-phospho-L-serine + H2O = L-serine + phosphate [RHEA:21208]
  O-phospho-D-serine + H2O = D-serine + phosphate [RHEA:24873]

Pathway: L-serine biosynthesis (amino-acid biosynthesis) in Streptosporangium minutum.
